GDP-L-fucose biosynthesis via de novo pathway in Zingiber officinale

Class: Nucleotide-sugar biosynthesis. Proteins placed by automatic annotation (unreviewed entries).

Sub-pathway: GDP-L-fucose from GDP-alpha-D-mannose
Step 2 of 2: GDP-L-fucose synthase (EC 1.1.1.271). Genes: ZIOFF_058174 (A0A8J5F6F5), ZIOFF_053982 (A0A8J5F8P5), ZIOFF_017227 (A0A8J5H6V0), ZIOFF_020896 (A0A8J5LLN2)
  GDP-beta-L-fucose + NADP(+) = GDP-4-dehydro-alpha-D-rhamnose + NADPH + H(+) [RHEA:18885]

Not placed at a step:
Other members. Genes: ZIOFF_017157 (A0A8J5LNP7)
